Path2Models BMID000000140919: beta-Alanine metabolism
Organism: Xenopus laevis
18 reactions and 25 genes.
The model assigns no subsystems; reactions are grouped by the KEGG pathway of their KEGG reaction, so a group may be only a fragment of its pathway. Arrows are two-way because the pipeline did not curate directions.

1. 5,6-Dihydrouracil:NADP+ oxidoreductase, EC 1.3.1.1, 1.3.1.2
   H(+) + uracil + NADPH ⇌ NADP(+) + 5,6-dihydrouracil  (intracellular)
   Genes: dpyd.L
   KEGG R00978

2. 5,6-Dihydrouracil amidohydrolase, EC 3.5.2.2
   H2O + 5,6-dihydrouracil ⇌ H(+) + N-carbamoyl-beta-alaninate  (intracellular)
   Genes: dpys.L
   KEGG R02269

3. N-Carbamoyl-beta-alanine amidohydrolase, EC 3.5.1.6
   2 H(+) + H2O + N-carbamoyl-beta-alaninate ⇌ CO(2) + beta-alanine zwitterion + NH4(+)  (intracellular)
   Genes: upb1.S
   KEGG R00905

4. Nalpha-(beta-alanyl)-L-histidine hydrolase, EC 3.4.13.18, 3.4.13.20, 3.4.13.3
   carnosine zwitterion + H2O ⇌ L-histidine zwitterion + beta-alanine zwitterion  (intracellular)
   Genes: cndp2.S or cndp2.L or cndp1.L
   KEGG R01166

5. beta-alanine:2-oxoglutarate aminotransferase, EC 2.6.1.19, 2.6.1.55
   3-oxopropanoate + L-glutamate ⇌ beta-alanine zwitterion + 2-oxoglutarate  (intracellular)
   Genes: abat.S or abat.L
   KEGG R00908

6. L-aspartate 1-carboxy-lyase (beta-alanine-forming), EC 4.1.1.11, 4.1.1.15
   H(+) + L-aspartate(1-) ⇌ CO(2) + beta-alanine zwitterion  (intracellular)
   Genes: gad1.L
   KEGG R00489

7. 3-aminopropanal:NAD+ oxidoreductase, EC 1.2.1.-, 1.2.1.19, 1.2.1.3, 1.2.1.5, 1.2.1.8
   H2O + 3-ammoniopropanal + NAD(+) ⇌ 2 H(+) + NADH(2-) + beta-alanine zwitterion  (intracellular)
   Genes: aldh9a1.S or aldh3a2.S or aldh2.L or aldh7a1.L or aldh3a2.L or aldh16a1.S or aldh3b1.L or aldh1a3.L
   KEGG R00904

8. beta-Alanyl-N(pai)-methyl-L-histidine hydrolase, EC 3.4.13.20, 3.4.13.5
   H2O + anserine zwitterion ⇌ beta-alanine zwitterion + N(pros)-methyl-L-histidine  (intracellular)
   Genes: cndp1.L
   KEGG R03288

9. L-Alanine:3-oxopropanoate aminotransferase, EC 2.6.1.18
   3-oxopropanoate + L-alanine zwitterion ⇌ beta-alanine zwitterion + pyruvate  (intracellular)
   Genes: abat.S or abat.L
   KEGG R00907

10. 4-aminobutanal:NAD+ 1-oxidoreductase, EC 1.2.1.-, 1.2.1.19, 1.2.1.3
   H2O + 4-ammoniobutanal + NAD(+) ⇌ 2 H(+) + NADH(2-) + 4-aminobutanoate  (intracellular)
   Genes: aldh9a1.S or aldh3a2.S or aldh2.L or aldh7a1.L or aldh3a2.L or aldh16a1.S
   KEGG R02549

11. 3-Oxopropanoate:NAD+ oxidoreductase (decarboxylating, CoA-acetylating), EC 1.2.1.-, 1.2.1.18, 1.2.1.27
   CoA + 3-oxopropanoate + NAD(+) ⇌ NADH(2-) + CO(2) + acetyl-CoA(4-)  (intracellular)
   Genes: aldh6a1.L
   KEGG R00705

12. 3-Oxopropanoate:NADP+ oxidoreductase (decarboxylating, CoA-acetylating), EC 1.2.1.-, 1.2.1.18
   CO(2) + acetyl-CoA(4-) + NADPH ⇌ CoA + 3-oxopropanoate + NADP(+)  (intracellular)
   Genes: aldh6a1.L
   KEGG R00706

13. 5,6-Dihydrouracil:NAD+ oxidoreductase, EC 1.3.1.1
   H(+) + NADH(2-) + uracil ⇌ 5,6-dihydrouracil + NAD(+)  (intracellular)
   Genes: dpyd.L
   KEGG R00977

14. primary-amine oxidase, EC 1.4.3.21, 1.4.3.22, 1.4.3.6
   H2O + propane-1,3-diamine + dioxygen ⇌ NH4(+) + hydrogen peroxide + 3-ammoniopropanal  (intracellular)
   Genes: aoc3.L
   KEGG R03139

15. S-adenosylmethioninamine:spermidine 3-aminopropyltransferase, EC 2.5.1.16, 2.5.1.22
   H(+) + 5'-S-methyl-5'-thioadenosine + spermine(4+) ⇌ spermidine(3+) + S-adenosylmethioninaminium  (intracellular)
   Genes: srm.L
   KEGG R02869

16. Propanoyl-CoA:(acceptor) 2,3-oxidoreductase, EC 1.3.8.7, 1.3.99.3
   H(+) + propionyl-CoA(4-) + FAD ⇌ H(+) + FADH2 + acryloyl-CoA(4-)  (intracellular)
   Genes: acadm.L or acadm.S
   KEGG R00924

17. 3-Hydroxypropionyl-CoA hydro-lyase, EC 4.2.1.116, 4.2.1.17
   H2O + acryloyl-CoA(4-) ⇌ 3-hydroxypropanoyl-CoA(4-)  (intracellular)
   Genes: hadha.S or echs1.L
   KEGG R03045

18. R03158, EC 3.1.2.4
   H(+) + CoA + 3-hydroxypropanoate ⇌ 3-hydroxypropanoyl-CoA(4-) + H2O  (intracellular)
   Genes: hibch.L
   KEGG R03158

Genes: dpyd.L, dpys.L, upb1.S, aldh9a1.S, aldh3a2.S, aldh2.L, aldh7a1.L, aldh3a2.L, aldh16a1.S, srm.L, cndp2.S, cndp2.L, cndp1.L, acadm.L, acadm.S, hadha.S, echs1.L, hibch.L, aldh6a1.L, abat.S, abat.L, gad1.L, aoc3.L, aldh3b1.L, aldh1a3.L